A KEGG organism pathway
Organism: Aquifex aeolicus (Prokaryotes > Bacteria > Aquificota > Aquifex)
The steps and any description are KEGG's general ones. This genome's genes are matched to them by orthology.

Reaction sequence 1:
1. L-Aspartate => 4-Phospho-L-aspartate. ATP + L-Aspartate <=> ADP + 4-Phospho-L-aspartate (R00480, EC 2.7.2.4). Catalysed by aspartate kinase: lysC (aq_1152).
2. 4-Phospho-L-aspartate => L-Aspartate 4-semialdehyde. L-Aspartate 4-semialdehyde + Orthophosphate + NADP+ <=> 4-Phospho-L-aspartate + NADPH + H+ (R02291, EC 1.2.1.11). Catalysed by aspartate-semialdehyde dehydrogenase: asd (aq_1866).
3. L-Aspartate 4-semialdehyde <=> L-Homoserine. L-Homoserine + NAD+ <=> L-Aspartate 4-semialdehyde + NADH + H+ (R01773, EC 1.1.1.3). Catalysed by homoserine dehydrogenase: thrA (aq_1812). Alternatively: L-Homoserine + NADP+ <=> L-Aspartate 4-semialdehyde + NADPH + H+ (R01775, EC 1.1.1.3). Catalysed by homoserine dehydrogenase: thrA.
4. L-Homoserine => O-Phospho-L-homoserine. ATP + L-Homoserine <=> ADP + O-Phospho-L-homoserine (R01771, EC 2.7.1.39). Catalysed by homoserine kinase: thrB (aq_1309).
5. O-Phospho-L-homoserine => L-Threonine. O-Phospho-L-homoserine + H2O <=> L-Threonine + Orthophosphate (R01466, EC 4.2.3.1). Catalysed by threonine synthase: thrC2 (aq_425), thrC1 (aq_608).

Reaction sequence 2:
1. Glycine + Lipoylprotein <=> [Protein]-S8-aminomethyldihydrolipoyllysine + CO2 (R03425, EC 1.4.4.2). Catalysed by glycine cleavage system P protein (glycine dehydrogenase) subunit 1: gcsP2 (aq_1109); glycine cleavage system P protein (glycine dehydrogenase) subunit 2: gcsP1 (aq_1903).
2. [Protein]-S8-aminomethyldihydrolipoyllysine + Tetrahydrofolate <=> Dihydrolipoylprotein + 5,10-Methylenetetrahydrofolate + Ammonia (R04125, EC 2.1.2.10). Catalysed by glycine cleavage system T protein (aminomethyltransferase): gcvT (aq_1458).
3. Dihydrolipoylprotein => Lipoylprotein. Dihydrolipoylprotein + NAD+ <=> Lipoylprotein + NADH + H+ (R03815, EC 1.8.1.4). Catalysed by dihydrolipoyl dehydrogenase: lpdA (aq_736).
4. From the substrate of step 2: Glycine + Tetrahydrofolate => Ammonia + 5,10-Methylenetetrahydrofolate. Glycine + Tetrahydrofolate + NAD+ <=> 5,10-Methylenetetrahydrofolate + Ammonia + CO2 + NADH + H+ (R01221, EC 1.4.1.27). Catalysed by glycine cleavage system P protein (glycine dehydrogenase) subunit 1: gcsP2; glycine cleavage system P protein (glycine dehydrogenase) subunit 2: gcsP1; dihydrolipoyl dehydrogenase: lpdA; glycine cleavage system H protein: gcsH1 (aq_1052), gcsH4 (aq_1108), gcsH2 (aq_1657), aq_402, gcsH3 (aq_944).

Reaction sequence 3 (genes listed for only part of it):
1. 3-Phospho-D-glycerate <=> 3-Phosphonooxypyruvate. 3-Phospho-D-glycerate + NAD+ <=> 3-Phosphonooxypyruvate + NADH + H+ (R01513, EC 1.1.1.95). Catalysed by D-3-phosphoglycerate dehydrogenase / 2-oxoglutarate reductase: serA (aq_1905).
2. 3-Phosphonooxypyruvate <=> O-Phospho-L-serine. Reaction R04173. No gene is listed for this step.
3. O-Phospho-L-serine => L-Serine. O-Phospho-L-serine + H2O <=> L-Serine + Orthophosphate (R00582, EC 3.1.3.3). Catalysed by phosphoserine phosphatase: gpmA (aq_1744), pgmA (aq_1990).

Further reactions:
- Glycine <=> L-Serine. 5,10-Methylenetetrahydrofolate + Glycine + H2O <=> Tetrahydrofolate + L-Serine (R00945, EC 2.1.2.1). Catalysed by glycine hydroxymethyltransferase: glyA (aq_479).
- L-Serine => L-Tryptophan. L-Serine + Indoleglycerol phosphate <=> L-Tryptophan + D-Glyceraldehyde 3-phosphate + H2O (R02722, EC 4.2.1.20). Catalysed by tryptophan synthase alpha chain: trpA (aq_1548); tryptophan synthase beta chain: trpB1 (aq_706); tryptophan synthase beta chain: trpB2 (aq_1410).
- 2-Phospho-D-glycerate <=> 3-Phospho-D-glycerate (R01518, EC 5.4.2.12). Catalysed by 2,3-bisphosphoglycerate-independent phosphoglycerate mutase: bcpC (aq_542).

Name of this pathway: Glycine, serine and threonine metabolism - Aquifex aeolicus
KEGG pathway aae00260
Class: Metabolism > Amino acid metabolism

Modules complete in this genome:
- Threonine biosynthesis, aspartate => homoserine => threonine (M00018)
- Glycine cleavage system (M00621)
